DNA damage response > DNA damage sensing and signalling > ATR pathway > checkpoint activation factor (MEI1)
Physcomitrium patens, MapMan bin assignment (MapMan store resource 542)

Identifier: 14.1.2.4
Parent bin: DNA damage response > DNA damage sensing and signalling > ATR pathway

Genes assigned to this bin (2):
- pp3c19_810v3.1
- pp3c3_700v3.1
